Peptidoglycan biosynthesis in Flavobacterium sediminis

Class: Cell wall biogenesis. Proteins placed by automatic annotation (unreviewed entries).

Member: D-alanine--D-alanine ligase (EC 6.3.2.4). Genes: ddl (DI487_14025, A0A2U8QXS0)
  2 D-alanine + ATP = D-alanyl-D-alanine + ADP + phosphate + H(+) [RHEA:11224]
Member: UDP-N-acetylmuramate dehydrogenase (EC 1.3.1.98). Genes: murB (DI487_10945, A0A2U8QVX8)
  UDP-N-acetyl-alpha-D-muramate + NADP(+) = UDP-N-acetyl-3-O-(1-carboxyvinyl)-alpha-D-glucosamine + NADPH + H(+) [RHEA:12248]
Member: glutamate racemase (EC 5.1.1.3). Genes: murI (DI487_09110, A0A2U8QV05)
  L-glutamate = D-glutamate [RHEA:12813]
Member: UDP-N-acetylmuramoyl-L-alanine--D-glutamate ligase (EC 6.3.2.9). Genes: murD (DI487_09625, A0A2U8QV97)
  UDP-N-acetyl-alpha-D-muramoyl-L-alanine + D-glutamate + ATP = UDP-N-acetyl-alpha-D-muramoyl-L-alanyl-D-glutamate + ADP + phosphate + H(+) [RHEA:16429]
Member: UDP-N-acetylmuramate--L-alanine ligase (EC 6.3.2.8). Genes: murC (DI487_09640, A0A2U8QV62)
  UDP-N-acetyl-alpha-D-muramate + L-alanine + ATP = UDP-N-acetyl-alpha-D-muramoyl-L-alanine + ADP + phosphate + H(+) [RHEA:23372]
Member: UDP-N-acetylmuramoyl-L-alanyl-D-glutamate--2,6-diaminopimelate ligase (EC 6.3.2.13). Genes: murE (DI487_09615, A0A2U8QW10)
  UDP-N-acetyl-alpha-D-muramoyl-L-alanyl-D-glutamate + meso-2,6-diaminopimelate + ATP = UDP-N-acetyl-alpha-D-muramoyl-L-alanyl-gamma-D-glutamyl-meso-2,6-diaminopimelate + ADP + phosphate + H(+) [RHEA:23676]
Member: peptidoglycan glycosyltransferase (EC 2.4.99.28). Genes: mtgA (DI487_04745, A0A2U8QT16)
  [GlcNAc-(1->4)-Mur2Ac(oyl-L-Ala-gamma-D-Glu-L-Lys-D-Ala-D-Ala)](n)-di-trans,octa-cis-undecaprenyl diphosphate + beta-D-GlcNAc-(1->4)-Mur2Ac(oyl-L-Ala-gamma-D-Glu-L-Lys-D-Ala-D-Ala)-di-trans,octa-cis-undecaprenyl diphosphate = [GlcNAc-(1->4)-Mur2Ac(oyl-L-Ala-gamma-D-Glu-L-Lys-D-Ala-D-Ala)](n+1)-di-trans,octa-cis-undecaprenyl diphosphate + di-trans,octa-cis-undecaprenyl diphosphate + H(+) [RHEA:23708]
Member: UDP-N-acetylmuramoyl-tripeptide--D-alanyl-D-alanine ligase (EC 6.3.2.10). Genes: murF (DI487_04340, A0A2U8QSQ9)
  D-alanyl-D-alanine + UDP-N-acetyl-alpha-D-muramoyl-L-alanyl-gamma-D-glutamyl-meso-2,6-diaminopimelate + ATP = UDP-N-acetyl-alpha-D-muramoyl-L-alanyl-gamma-D-glutamyl-meso-2,6-diaminopimeloyl-D-alanyl-D-alanine + ADP + phosphate + H(+) [RHEA:28374]
Member: phospho-N-acetylmuramoyl-pentapeptide-transferase (EC 2.7.8.13). Genes: mraY (DI487_09620, A0A2U8QV64)
  UDP-N-acetyl-alpha-D-muramoyl-L-alanyl-gamma-D-glutamyl-meso-2,6-diaminopimeloyl-D-alanyl-D-alanine + di-trans,octa-cis-undecaprenyl phosphate = di-trans,octa-cis-undecaprenyl diphospho-N-acetyl-alpha-D-muramoyl-L-alanyl-D-glutamyl-meso-2,6-diaminopimeloyl-D-alanyl-D-alanine + UMP [RHEA:28386]
Member: undecaprenyldiphospho-muramoylpentapeptide beta-N-acetylglucosaminyltransferase (EC 2.4.1.227). Genes: murG (DI487_09635, A0A2U8QVI7)
  di-trans,octa-cis-undecaprenyl diphospho-N-acetyl-alpha-D-muramoyl-L-alanyl-D-glutamyl-meso-2,6-diaminopimeloyl-D-alanyl-D-alanine + UDP-N-acetyl-alpha-D-glucosamine = di-trans,octa-cis-undecaprenyl diphospho-[N-acetyl-alpha-D-glucosaminyl-(1->4)]-N-acetyl-alpha-D-muramoyl-L-alanyl-D-glutamyl-meso-2,6-diaminopimeloyl-D-alanyl-D-alanine + UDP + H(+) [RHEA:31227]
Other members. Genes: DI487_09470 (A0A2U8QV23)
